EMBL GEMs Desulfitobacterium metallireducens DSM 15288 853 15A: Methionine Metabolism
Organism: Desulfitobacterium metallireducens DSM 15288 853 15A
10 reactions and 8 genes.
The model file names no subsystems; reactions are grouped by the subsystem or pathway that their identifiers have in BiGG, VMH, KEGG or MetaCyc, so a group may be only a fragment of its pathway.

1. Homoserine O trans acetylase, EC 2.3.1.31
   Acetyl-CoA + L-Homoserine ⇌ Coenzyme A + O Acetyl L homoserine  (cytosol)

2. O acetylhomoserine  thiol  lyase, EC 2.5.1.49
   Hydrogen sulfide + O Acetyl L homoserine → Acetate + H+ + L-Homocysteine  (cytosol)
   Genes: WP_006717100.1

3. Adenosylhomocysteinase, EC 3.3.1.1
   S-Adenosyl-L-homocysteine + H2O ⇌ Adenosine + L-Homocysteine  (cytosol)
   Genes: WP_041483961.1

4. Homocysteine S-methyltransferase, EC 2.1.1.10
   S-Adenosyl-L-methionine + L-Homocysteine → S-Adenosyl-L-homocysteine + H+ + L-Methionine  (cytosol)
   Genes: WP_006715227.1

5. S-adenosylhomocysteine nucleosidase, EC 3.2.2.9
   S-Adenosyl-L-homocysteine + H2O → Adenine + S-Ribosyl-L-homocysteine  (cytosol)
   Genes: WP_006718413.1

6. Cytosine 5 methyltransferase, EC 2.1.1.37
   S-Adenosyl-L-methionine + Cytosine ⇌ S-Adenosyl-L-homocysteine + H+ + 5-Methylcytosine  (cytosol)

7. Methionine adenosyltransferase, EC 2.5.1.6
   ATP + H2O + L-Methionine → S-Adenosyl-L-methionine + Phosphate + Diphosphate  (cytosol)
   Genes: WP_006716578.1

8. Methionine synthase, EC 2.1.1.13
   5-Methyltetrahydrofolate + L-Homocysteine → H+ + L-Methionine + 5,6,7,8-Tetrahydrofolate  (cytosol)
   Genes: WP_006715228.1 or WP_025248712.1

9. METS, EC 2.1.1.13
   5-Methyltetrahydrofolate + L-Homocysteine → L-Methionine + 5,6,7,8-Tetrahydrofolate  (cytosol)
   Genes: WP_006715228.1

10. Homoserine O-succinyltransferase, EC 2.3.1.46
   L-Homoserine + Succinyl-CoA → Coenzyme A + O-Succinyl-L-homoserine  (cytosol)
   Genes: WP_006716980.1